# DNA damage response > nucleotide excision repair (NER) > global genome nucleotide excision repair (GG-NER) > UV-damaged DNA-binding protein (UV-DDB) heterodimer

Organism: Calamus simplicifolius
Source: MapMan bin assignment (PLAZA 5.0)

DNA damage response > nucleotide excision repair (NER) > global genome nucleotide excision repair (GG-NER) > UV-damaged DNA-binding protein (UV-DDB) heterodimer > ubiquitination complex adapter component DDB1 (2):
CALSI_Maker00035936, CALSI_Maker00043903

DNA damage response > nucleotide excision repair (NER) > global genome nucleotide excision repair (GG-NER) > UV-damaged DNA-binding protein (UV-DDB) heterodimer > component DDB2 (1):
CALSI_Maker00015011

Identifier: 14.6.1.3
Parent bin: DNA damage response > nucleotide excision repair (NER) > global genome nucleotide excision repair (GG-NER)
Child terms with annotated genes: DNA damage response > nucleotide excision repair (NER) > global genome nucleotide excision repair (GG-NER) > UV-damaged DNA-binding protein (UV-DDB) heterodimer > ubiquitination complex adapter component DDB1 (2); DNA damage response > nucleotide excision repair (NER) > global genome nucleotide excision repair (GG-NER) > UV-damaged DNA-binding protein (UV-DDB) heterodimer > component DDB2 (1)
